Starch and sucrose metabolism - Sinorhizobium chiapasense
KEGG pathway schp00500
Organism: Sinorhizobium chiapasense (Prokaryotes > Bacteria > Alphaproteobacteria > Sinorhizobium)
Derived from the reference map by orthology, which does not show that the pathway is active here.
Class: Metabolism > Carbohydrate metabolism

[Trehalose biosynthesis, D-glucose-1P => trehalose (module M00565, complete in this genome)]
(1) D-Glucose 1-phosphate => ADP-glucose. ATP + D-Glucose 1-phosphate <=> Diphosphate + ADP-glucose (R00948, EC 2.7.7.27). Catalysed by glucose-1-phosphate adenylyltransferase: glgC (RB548_15960).
(2) ADP-glucose => Amylose. ADP-glucose + Amylose <=> ADP + Amylose (R02421, EC 2.4.1.21). Catalysed by starch synthase: glgA (RB548_15965), glgA (RB548_25930).
(3) Amylose <=> Starch (R02110, EC 2.4.1.18). Catalysed by 1,4-alpha-glucan branching enzyme: glgB (RB548_15955).
(4) Starch => Maltodextrin. Starch + n H2O <=> (n+1) Maltodextrin (R11261, EC 3.2.1.68). Catalysed by isoamylase: glgX (RB548_25985).
(5) Maltodextrin <=> 1-alpha-D-[(1->4)-alpha-D-Glucosyl](n-1)-alpha-D-glucopyranoside (R01824, EC 5.4.99.15). Catalysed by (1->4)-alpha-D-glucan 1-alpha-D-glucosylmutase: RB548_29545.
(6) 1-alpha-D-[(1->4)-alpha-D-Glucosyl](n-1)-alpha-D-glucopyranoside => alpha,alpha-Trehalose. 1-alpha-D-[(1->4)-alpha-D-Glucosyl](n-1)-alpha-D-glucopyranoside + H2O <=> alpha,alpha-Trehalose + Maltodextrin (R11256, EC 3.2.1.141). Catalysed by maltooligosyltrehalose trehalohydrolase: treZ (RB548_25980).

[Glycogen degradation, glycogen => glucose-6P (module M00855, partly present)]
(1) Starch => D-Glucose 1-phosphate. Starch + Orthophosphate <=> Amylose + D-Glucose 1-phosphate (R02111, EC 2.4.1.1). Catalysed by glycogen phosphorylase: RB548_15950; glycogen debranching enzyme: glgX (RB548_15975).
(2) D-Glucose 1-phosphate <=> D-Glucose 6-phosphate (R08639, EC 5.4.2.2). Catalysed by phosphoglucomutase: RB548_15970.

[Further reactions]
* D-Glucose 1-phosphate => UDP-glucose. UTP + D-Glucose 1-phosphate <=> Diphosphate + UDP-glucose (R00289, EC 2.7.7.9). Catalysed by UTP--glucose-1-phosphate uridylyltransferase: galU (RB548_15760), RB548_27370.
* D-Glucose 1-phosphate => CDP-glucose. CTP + D-Glucose 1-phosphate <=> Diphosphate + CDP-glucose (R00956, EC 2.7.7.33). Catalysed by glucose-1-phosphate cytidylyltransferase: rfbF (RB548_14035), rfbF (RB548_30970).
* D-Glucose => D-Glucose 6-phosphate. ATP + D-Glucose <=> ADP + D-Glucose 6-phosphate (R00299, EC 2.7.1.2). Catalysed by glucokinase: RB548_19360.
* D-Glucose 6-phosphate <=> D-Fructose 6-phosphate (R00771, EC 5.3.1.9). Catalysed by glucose-6-phosphate isomerase: pgi (RB548_00615).
* UDP-glucose + D-Glucose 6-phosphate => alpha,alpha'-Trehalose 6-phosphate. UDP-glucose + alpha-D-Glucose 6-phosphate <=> UDP + alpha,alpha'-Trehalose 6-phosphate (R02737, EC 2.4.1.15). Catalysed by trehalose 6-phosphate synthase: otsA (RB548_26630).
* alpha,alpha'-Trehalose 6-phosphate => alpha,alpha-Trehalose. alpha,alpha'-Trehalose 6-phosphate + H2O <=> alpha,alpha-Trehalose + Orthophosphate (R02778, EC 3.1.3.12). Catalysed by trehalose 6-phosphate phosphatase: otsB (RB548_26625).
* Cellobiose => D-Glucose. Cellobiose + H2O <=> 2 D-Glucose (R00306, EC 3.2.1.21). Catalysed by beta-glucosidase: RB548_16210.
* Cellodextrin => Cellobiose + D-Glucose. Cellodextrin + (n-2) H2O <=> (n-2) D-Glucose + Cellobiose (R02887, EC 3.2.1.21). Catalysed by beta-glucosidase: RB548_16210.
* Maltose => D-Glucose. Maltose + H2O <=> 2 D-Glucose (R00028, EC 3.2.1.20). Catalysed by alpha-glucosidase: RB548_01630, RB548_13675.
* Sucrose => D-Glucose + D-Fructose. Sucrose + H2O <=> D-Fructose + D-Glucose (R00801, EC 3.2.1.20, 3.2.1.26). Catalysed by alpha-glucosidase: RB548_01630, RB548_13675; beta-fructofuranosidase: RB548_23395.
* D-Fructose => D-Fructose 6-phosphate. ATP + D-Fructose <=> ADP + D-Fructose 6-phosphate (R00760, EC 2.7.1.4). Catalysed by fructokinase: RB548_00610, RB548_16825.
* Sucrose 6-phosphate => D-Fructose + D-Glucose 6-phosphate. Sucrose 6-phosphate + H2O <=> D-Fructose + D-Glucose 6-phosphate (R03921, EC 3.2.1.26). Catalysed by beta-fructofuranosidase: RB548_23395.
* UDP-glucose => Cellulose. UDP-glucose + Cellulose <=> UDP + Cellulose (R02889, EC 2.4.1.12). Catalysed by cellulose synthase (UDP-forming): bcsA (RB548_31245).
* beta-D-Glucoside => D-Glucose. beta-D-Glucoside + H2O <=> D-Glucose + ROH (R03527, EC 3.2.1.21). Catalysed by beta-glucosidase: RB548_16210.

[Modules complete in this genome]
* Trehalose biosynthesis, D-glucose-1P => trehalose (M00565)
* Glycogen biosynthesis, glucose-1P => glycogen/starch (M00854)
